# Base excision repair - Roseburia hominis
KEGG pathway rho03410
Organism: Roseburia hominis (Prokaryotes > Bacteria > Clostridia > Roseburia)
Genes are placed on KEGG's reference pathway by orthology. The organism may not use every step.
Class: Genetic Information Processing > Replication and repair

## Genes
* RHOM_13910: DNA-(apurinic or apyrimidinic site) lyase [K10773; EC 3.2.2.-, 4.2.99.18]
* RHOM_11255: uracil-DNA glycosylase [K03648; EC 3.2.2.27]
* RHOM_11875: A/G-specific DNA glycosylase [K03575; EC 3.2.2.31]
* RHOM_06340: exodeoxyribonuclease [K01142; EC 3.1.11.2]
* RHOM_05365: apurinic endonuclease Apn1 [K01151; EC 3.1.21.2]
* RHOM_09955: DNA polymerase I [K02335; EC 2.7.7.7]
* RHOM_03945: single-stranded-DNA-specific exonuclease RecJ [K07462; EC 3.1.-.-]
* RHOM_08870: DNA ligase [K01972; EC 6.5.1.2]
